One subsystem of 1816693.3 (emmamglass/ProbioticsAndWomensHealth), a genome-scale metabolic model of Bacillus massiliglaciei: 19 reactions and 37 genes.
The model file names no subsystems; reactions are grouped by the subsystem or pathway that their identifiers have in BiGG, VMH, KEGG or MetaCyc, so a group may be only a fragment of its pathway.
Identifiers like lagg:B0E33_10030 are KEGG genes, often of other species, which seem to stand in for this genome's matching genes.

- 2-Phenylacetamide + H2O + H+ ⇌ PACT + NH3 in the cytosol. 2-phenylacetamide amidohydrolase (EC 3.5.1.4), encoded by lagg:B0E33_10030 or vei:Veis_0353 or ptb:DER53_03820 or ntr:B0W44_08300 or pnp:IJ22_40090.
- ATP + CoA + PACT → Phenylacetyl-CoA + PPi + AMP + 2 H+ in the cytosol. Phenylacetate-Coa Ligase (EC 6.2.1.30), encoded by dov:DSCO28_35770 or dalk:DSCA_28400 or dwd:DSCW_47150 or dba:Dbac_1405 or carg:RSJ17_18315.
- NADPH + O2 + H+ + Phenylacetyl-CoA → H2O + NADP + 2-(1,2-Epoxy-1,2-dihydrophenyl)acetyl-CoA in the cytosol. Phenylacetyl-Coa:Oxygen Oxidoreductase (1,2-Epoxidizing) (EC 1.14.13.149), encoded by hhy:Halhy_3786.
- 2 Chinone + H2O + Phenylacetyl-CoA ⇌ Phenylglyoxylyl-CoA + 2 Quinol in the cytosol. phenylacetyl-CoA:quinone oxidoreductase (EC 1.17.5.1), encoded by shd:SUTH_01621.
- H2O + Phenylglyoxylyl-CoA → CoA + H+ + Benzoylformate in the cytosol. phenylglyoxylyl-CoA hydrolase (EC 3.1.2.25), encoded by shd:SUTH_01621.
- Hippurate + H2O ⇌ Glycine + Benzoate in the cytosol. N-Benzoylglycine amidohydrolase (EC 3.5.1.32), encoded by rga:RGR602_PC01755 or hhm:BN341_11590 or vam:C4F17_19400 or rhx:AMK02_PB00005.
- Pyruvate + Acetaldehyde ⇌ 4-Hydroxy-2-oxovalerate in the cytosol. 4-Hydroxy-2-Oxopentanoate Pyruvate-Lyase (Acetaldehyde-Forming) (EC 4.1.3.39), encoded by gjf:M493_00045.
- Oxopent-4-enoate + H2O ⇌ 4-Hydroxy-2-oxovalerate in the cytosol. 2-oxopent-4-enoate hydratase (EC 4.2.1.80), encoded by aja:AJAP_01980 or pnp:IJ22_00670.
- (3S)-3-Hydroxyadipyl-CoA + NAD ⇌ NADH + H+ + 3-Oxoadipyl-CoA in the cytosol. 3-Hydroxyadipyl-Coa Dehydrogenase (EC 1.1.1.157, 1.1.1.35), encoded by and:GRQ40_17780 or pnp:IJ22_22160 or bsj:UP17_19740 or beo:BEH_11420.
- Acetyl-CoA + Succinyl-CoA ⇌ 3-Oxoadipyl-CoA + CoA in the cytosol. Succinyl-CoA:acetyl-CoA C-acyltransferase (EC 2.3.1.-, 2.3.1.16, 2.3.1.174), encoded by pasa:BAOM_2062 or pasa:BAOM_4517.
- (5Z)-7-carboxy-3-oxohept-5-enoyl-CoA + CoA ⇌ 5-Carboxy-2-pentenoyl-CoA + Acetyl-CoA in the cytosol. 3-oxo-5,6-dehydrosuberyl-CoA thiolase (EC 2.3.1.16), encoded by lyg:C1N55_02235 or pbut:DTO10_18175.
- NAD + CoA + Acetaldehyde ⇌ NADH + Acetyl-CoA + H+ in the cytosol. Acetaldehyde Dehydrogenase (Acetylating) (EC 1.2.1.10), encoded by pnp:IJ22_00680.
- (3S)-3-Hydroxyadipyl-CoA ⇌ H2O + 5-Carboxy-2-pentenoyl-CoA in the cytosol. 2,3-Dehydroadipyl-Coa Hydratase (EC 4.2.1.17), encoded by dex:HWD60_13890 or bae:BATR1942_02830.
- 2-Oxepin-2(3H)-ylideneacetyl-CoA → 2-(1,2-Epoxy-1,2-dihydrophenyl)acetyl-CoA in the cytosol. 2-(1,2-Epoxy-1,2-Dihydrophenyl)Acetyl-Coa Isomerase (EC 5.3.3.18), encoded by lyg:C1N55_02235 or pbut:DTO10_18175.
- Caffeoyl-CoA + S-Adenosyl-L-methionine ⇌ Feruloyl-CoA + S-Adenosyl-homocysteine + H+ in the cytosol. Caffeoyl-CoA O-methyltransferase (EC 2.1.1.104), encoded by bce:BC4378.
- 2-Hydroxy-6-ketononatrienedioate + H2O → H+ + Fumarate + Oxopent-4-enoate in the cytosol. 2-hydroxy-6-ketononotrienedioate hydrolase (EC 3.7.1.-, 3.7.1.14), encoded by bww:bwei_1512.
- 2-Hydroxy-6-oxonona-2,4-diene-1,9-dioate + H2O → Succinate + H+ + Oxopent-4-enoate in the cytosol. 2-Hydroxy-6-Oxonona-2,4-Diene-1,9-Dioate Succinylhydrolase (EC 3.7.1.-, 3.7.1.14), encoded by bww:bwei_1512.
- L-Glutamate + Phenylpyruvate ⇌ 2-Oxoglutarate + L-Phenylalanine in the cytosol. Phenylalanine Transaminase (EC 2.6.1.1, 2.6.1.5, 2.6.1.57), encoded by mdv:C5Q96_00430 or bsj:UP17_15240 or pasa:BAOM_3525 or cku:UL82_00420.
- D-Phenylalanine + 2-Oxoglutarate ⇌ Phenylpyruvate + D-Glutamate in the cytosol. D-Phenylalanine:2-oxoglutarate aminotransferase (EC 2.6.1.21), encoded by bmur:ABE28_017470.

Subsystem: Phenylalanine metabolism